External stimuli response > symbiont > common symbiotic signalling pathway (CSSP) > NSP1-NSP2 nodulation initiation complex > component NSP1
Manihot esculenta, MapMan bin assignment (MapMan store resource 540)

Identifier: 26.10.1.6.1
Parent bin: External stimuli response > symbiont > common symbiotic signalling pathway (CSSP) > NSP1-NSP2 nodulation initiation complex

Genes assigned to this bin (2):
- LOC110613705 (protein NODULATION SIGNALING PATHWAY 1)
- LOC110626744 (protein NODULATION SIGNALING PATHWAY 1)
